Glyoxylate and dicarboxylate metabolism in Cylindrospermum stagnale PCC 7417
Subsystem of EMBL GEMs Cylindrospermum stagnale PCC 7417, a genome-scale metabolic model of Cylindrospermum stagnale PCC 7417. It holds 6 reactions and 7 genes.
The model file names no subsystems; reactions are grouped by the subsystem or pathway that their identifiers have in BiGG, VMH, KEGG or MetaCyc, so a group may be only a fragment of its pathway.

- Formate [cytosol] + 2 Ferricytochrome c6 [periplasm] => CO2 [cytosol] + H+ [cytosol] + 2 Ferrocytochrome c6 [periplasm]. Formate Dehydrogenase (ferrocytochrome c6) (periplasm), no gene assigned.
- Glycolate + O2 => Glyoxylate + Hydrogen peroxide in the cytosol. Glycolate oxidase (EC 1.1.3.15), encoded by WP_015208875.1 and WP_015209760.1 and WP_015209761.1.
- Glyoxylate + H2O + NAD+ => 2 H+ + NADH + Oxalate in the cytosol. Glyoxylate oxidase, encoded by WP_015211001.1.
- Glyoxylate + H2O + O2 => H+ + Hydrogen peroxide + Oxalate in the cytosol. Glyoxylate dehydrogenase (EC 1.2.3.5), encoded by WP_015207703.1.
- Glyoxylate + L-Serine <=> Glycine + Hydroxypyruvate in the cytosol. Serine-glyoxilate aminotransferase (EC 2.6.1.45), encoded by WP_015207452.1.
- Glycine + H2O + O2 => Glyoxylate + Hydrogen peroxide + Ammonium in the cytosol. Glycine oxidase (EC 1.4.3.19, 1.4.3.3), encoded by WP_015210798.1.